# Phytohormone action > ethylene > biosynthesis > 1-aminocyclopropane-1-carboxylate (ACC) oxidase

Organism: Medicago truncatula
Source: MapMan bin assignment (PLAZA 5.0)

Genes assigned to this bin (7):
- Medtr2g025120
- Medtr3g083370
- Medtr3g088565
- Medtr4g132765
- Medtr4g132770
- Medtr5g085330
- Medtr6g092620

Identifier: 11.5.1.2
Parent bin: Phytohormone action > ethylene > biosynthesis
